AGORA2 Collinsella intestinalis DSM 13280: CoA synthesis
Organism: Collinsella intestinalis DSM 13280
8 reactions and 5 genes.

1. acyl-carrier protein synthase, EC 2.7.8.7
   apoprotein + Coenzyme A → acyl carrier protein + proton + adenosine 3,5-bismonophosphate(4-)  (cytosol)

2. Pantothenate Kinase, EC 2.7.1.33
   ATP + (R)-Pantothenate → D-4-Phosphopantothenate + ADP + proton  (cytosol)
   Genes: 521003.7.1322_9.peg or 521003.7.881_9.peg

3. Phosphopantothenate-Cysteine Ligase, EC 6.3.2.-, 6.3.2.5
   D-4-Phosphopantothenate + ATP + L-cysteine → N-((R)-4-Phosphopantothenoyl)-L-cysteine + AMP + proton + Diphosphate  (cytosol)
   Genes: 521003.7.peg.1155

4. Phosphopantothenoylcysteine Decarboxylase, EC 4.1.1.36
   N-((R)-4-Phosphopantothenoyl)-L-cysteine + proton → Carbon dioxide + Pantetheine 4-phosphate  (cytosol)
   Genes: 521003.7.1155.peg

5. Phosphopantetheine Adenylyltransferase (Ec 2.7.7.3)
   ATP + proton + Pantetheine 4-phosphate → Dephospho-CoA + Diphosphate  (cytosol)
   Genes: 521003.7.1205_15.peg

6. Dephospho Coenzyme A Kinase, EC 2.7.1.24
   ATP + Dephospho-CoA → ADP + Coenzyme A + proton  (cytosol)

7. ATP:Pantothenate 4-Phosphotransferase, EC 2.7.1.33
   ATP + pantetheine ⇌ ADP + proton + Pantetheine 4-phosphate  (cytosol)
   Genes: 521003.7.1322_9.peg or 521003.7.881_9.peg

8. (R)-4-Phosphopantothenate:L-Cysteine Ligase Ec:6.3.2.5
   D-4-Phosphopantothenate + CTP + L-cysteine → N-((R)-4-Phosphopantothenoyl)-L-cysteine + CMP + proton + Diphosphate  (cytosol)
   Genes: 521003.7.1155.peg

Genes: 521003.7.1322_9.peg, 521003.7.881_9.peg, 521003.7.1155.peg, 521003.7.peg.1155, 521003.7.1205_15.peg